# Solute transport > carrier-mediated transport > CPA superfamily > CPA-1 family

Organism: Cenchrus purpureus
Source: MapMan bin assignment (PLAZA 5.0)

Solute transport > carrier-mediated transport > CPA superfamily > CPA-1 family > proton:cation antiporter (NHX) (10):
GWHGAORA000180, GWHGAORA004559, GWHGAORA005886, GWHGAORA006009, GWHGAORA049878, GWHGAORA016398, GWHGAORA037039, GWHGAORA012077, GWHGAORA043263, GWHGAORA039412

Solute transport > carrier-mediated transport > CPA superfamily > CPA-1 family > proton:lithium/sodium cation antiporter (SOS1) (4):
- GWHGAORA019088
- GWHGAORA034413
- GWHGAORA063923
- GWHGAORA065035

Identifier: 24.2.8.1
Parent bin: Solute transport > carrier-mediated transport > CPA superfamily
Child terms with annotated genes: Solute transport > carrier-mediated transport > CPA superfamily > CPA-1 family > proton:cation antiporter (NHX) (10); Solute transport > carrier-mediated transport > CPA superfamily > CPA-1 family > proton:lithium/sodium cation antiporter (SOS1) (4)
